Organism: Capsicum annuum
Source: MapMan bin assignment (PLAZA 5.0)

Genes assigned to this bin (1):
- CAN.G728.2

MapMan bin: Photosynthesis > photophosphorylation > chlororespiration > NADH dehydrogenase-like (NDH) complex > assembly and maintenance > assembly factor (CRR6)
Identifier: 1.1.8.1.6.5
Parent bin: Photosynthesis > photophosphorylation > chlororespiration > NADH dehydrogenase-like (NDH) complex > assembly and maintenance
